Phosphate and sulfur in Alkanindiges illinoisensis DSM 15370
Subsystem of EMBL GEMs Alkanindiges illinoisensis DSM 15370, a genome-scale metabolic model of Alkanindiges illinoisensis DSM 15370. It holds 5 reactions and 1 gene.
The model file names no subsystems; reactions are grouped by the subsystem or pathway that their identifiers have in BiGG, VMH, KEGG or MetaCyc, so a group may be only a fragment of its pathway.

1. FMN dependent monooxygenase  ethanesulfonate
   O2 + Ethanesulfonate + Flavin mononucleotide reduced => Acetaldehyde + FMN + H+ + H2O + Sulfite  (cytosol)
   Genes: WP_026471239.1

2. FmnRD dependent monooxygenase  methanesulfonate
   Methanesulfonate + O2 + Flavin mononucleotide reduced => Formaldehyde + FMN + H+ + H2O + Sulfite  (cytosol)
   Genes: WP_026471239.1

3. FMN dependent monooxygenase  butanesulfonate
   O2 + Butanesulfonate + Flavin mononucleotide reduced => Butanal + FMN + H+ + H2O + Sulfite  (cytosol)
   Genes: WP_026471239.1

4. FMN dependent monooxygenase  sulfoacetate
   O2 + Flavin mononucleotide reduced + Sulfoacetate => FMN + Glyoxylate + H+ + H2O + Sulfite  (cytosol)
   Genes: WP_026471239.1

5. FMN dependent monooxygenase  isethionate
   O2 + Flavin mononucleotide reduced + Isethionate => FMN + Glycolaldehyde + H+ + H2O + Sulfite  (cytosol)
   Genes: WP_026471239.1